TCA cycle IV (2-oxoglutarate decarboxylase) in Hypericibacter adhaerens
Subsystem of Hypericibacter-adhaerens (paromita98/RECONSTRUCTION-OF-GENOME-SCALE-METABOLIC-MODEL), a genome-scale metabolic model of Hypericibacter adhaerens. It holds 27 reactions and 30 genes.

1. (S)-malate:NAD+ oxidoreductase, EC 1.1.1.37
   NAD + L-Malate <-> H+ + NADH + Oxaloacetate  (cytosol)
   Genes: NZ_CP042582_1_4872494_4873447 or NZ_CP042582_1_5237069_5236122

2. acetyl-CoA:oxaloacetate C-acetyltransferase (thioester-hydrolysing), EC 2.3.3.3, 2.3.3.16, 2.3.3.1, 4.1.3.7
   H2O + Acetyl-CoA + Oxaloacetate -> H+ + CoA + Citrate  (cytosol)

3. citrate hydroxymutase, EC 4.2.1.3, 4.2.1.4
   Citrate <-> Isocitrate  (cytosol)

4. Isocitrate:NADP+ oxidoreductase (decarboxylating), EC 1.1.1.42
   NADP + Isocitrate -> CO2 + 2-Oxoglutarate + NADPH  (cytosol)

5. 2-Oxoglutarate carboxy-lyase, EC 4.1.1.71
   H+ + 2-Oxoglutarate -> CO2 + 4-Oxobutanoate  (cytosol)
   Genes: NZ_CP042582_1_1011603_1009966 or NZ_CP042582_1_1336921_1335221 or NZ_CP042582_1_1374191_1375942 or NZ_CP042582_1_2147607_2146024 or NZ_CP042582_1_2844025_2845605 or NZ_CP042582_1_4521122_4522699

6. Succinate-semialdehyde:NADP+ oxidoreductase, EC 1.2.1.79
   H2O + NADP + 4-Oxobutanoate -> 2 H+ + NADPH + Succinate  (cytosol)
   Genes: NZ_CP042582_1_1089426_1090826 or NZ_CP042582_1_1532200_1530821 or NZ_CP042582_1_1793949_1795343 or NZ_CP042582_1_1991488_1992942 or NZ_CP042582_1_2425901_2427379 or NZ_CP042582_1_2951513_2950020 or NZ_CP042582_1_2965782_2967065 or NZ_CP042582_1_3060313_3058838 or NZ_CP042582_1_4032041_4030596 or NZ_CP042582_1_4076537_4075089 or NZ_CP042582_1_4664084_4662636 or NZ_CP042582_1_5062143_5063585 or NZ_CP042582_1_5118414_5119880 or NZ_CP042582_1_5321976_5320555 or NZ_CP042582_1_5355824_5357293 or NZ_CP042582_1_714560_713142 or NZ_CP042582_1_716219_714801 or NZ_CP042582_1_722218_720725 or NZ_CP042582_1_957143_958567

7. fumarate reductase complex (i.e. FRD, involved in anaerobic respiration, repressed in aerobic respiration), EC 1.3.5.1
   Succinate + Ubiquinone-8 -> Fumarate + Ubiquinol-8  (cytosol)
   Genes: NZ_CP042582_1_5242369_5241689 or NZ_CP042582_1_5247734_5245953

8. (S)-malate hydro-lyase (fumarate-forming), EC 4.2.1.2
   L-Malate <-> H2O + Fumarate  (cytosol)
   Genes: NZ_CP042582_1_1360981_1359605

9. fumarate reductase, EC 1.3.5.1
   Fumarate + Menaquinol 8 -> Succinate + Menaquinone 8  (cytosol)
   Genes: NZ_CP042582_1_5242369_5241689 or NZ_CP042582_1_5247734_5245953

10. Succinic dehydrogenase, EC 1.3.5.1
   Succinate + Ubiquinone-6 -> Fumarate + Ubiquinol-6  (cytosol)
   Genes: NZ_CP042582_1_5242369_5241689 or NZ_CP042582_1_5247734_5245953

11. fumarate reductase, EC 1.3.5.1
   Fumarate + 2-Demethylmenaquinol 8 -> Succinate + 2-Demethylmenaquinone 8  (cytosol)
   Genes: NZ_CP042582_1_5242369_5241689 or NZ_CP042582_1_5247734_5245953

12. succinate dehydrogenase (menaquinol 7:0 proton), EC 1.3.5.1
   Fumarate [cytosol] + mql7 [extracellular space] <-> Succinate [cytosol] + Menaquinone 7 [extracellular space]
   Genes: NZ_CP042582_1_5242369_5241689 or NZ_CP042582_1_5247734_5245953

13. succinate dehydrogenase (methylmenaquinol 7: 0proton), EC 1.3.5.1
   Fumarate [cytosol] + methymenaquinol 7 [extracellular space] -> Succinate [cytosol] + methylmenaquinone 7 [extracellular space]
   Genes: NZ_CP042582_1_5242369_5241689 or NZ_CP042582_1_5247734_5245953

14. menaquinone biosynthesis protein-related, EC 4.1.1.71
   H+ + 2-Oxoglutarate + Isochorismate -> CO2 + Pyruvate + SHCHC  (cytosol)
   Genes: NZ_CP042582_1_1011603_1009966 or NZ_CP042582_1_1336921_1335221 or NZ_CP042582_1_1374191_1375942 or NZ_CP042582_1_2147607_2146024 or NZ_CP042582_1_2844025_2845605 or NZ_CP042582_1_4521122_4522699

15. Isocitrate:NADP+ oxidoreductase (decarboxylating), EC 1.1.1.42
   NADP + Isocitrate <-> H+ + NADPH + Oxalosuccinate  (cytosol)

16. oxalosuccinate carboxy-lyase (2-oxoglutarate-forming), EC 1.1.1.42
   H+ + Oxalosuccinate -> CO2 + 2-Oxoglutarate  (cytosol)

17. Isocitrate:NADP+ oxidoreductase, EC 1.1.1.42
   NADP + D-threo-Isocitric acid <-> H+ + NADPH + Oxalosuccinate  (cytosol)

18. Isocitrate:NADP+ oxidoreductase, EC 1.1.1.42
   NADP + D-erythro-Isocitric acid <-> H+ + NADPH + Oxalosuccinate  (cytosol)

19. isocitrate hydro-lyase (cis-aconitate-forming), EC 4.2.1.3, 4.2.1.4
   Isocitrate <-> H2O + cis-Aconitate  (cytosol)

20. citrate hydro-lyase (cis-aconitate-forming), EC 4.2.1.3, 4.2.1.4
   Citrate <-> H2O + cis-Aconitate  (cytosol)

21. isocitrate hydro-lyase (cis-aconitate-forming), EC 4.2.1.3, 4.2.1.4
   D-threo-Isocitric acid <-> H2O + cis-Aconitate  (cytosol)

22. isocitrate hydro-lyase (cis-aconitate-forming), EC 4.2.1.3, 4.2.1.4
   D-erythro-Isocitric acid <-> H2O + cis-Aconitate  (cytosol)

23. citrate hydroxymutase, EC 4.2.1.3, 4.2.1.4
   Citrate <-> D-threo-Isocitric acid  (cytosol)

24. Isocitrate:NADP+ oxidoreductase (decarboxylating), EC 1.1.1.42
   NADP + D-threo-Isocitric acid -> CO2 + 2-Oxoglutarate + NADPH  (cytosol)

25. citrate hydroxymutase, EC 4.2.1.3, 4.2.1.4
   Citrate <-> D-erythro-Isocitric acid  (cytosol)

26. Isocitrate:NADP+ oxidoreductase (decarboxylating), EC 1.1.1.42
   NADP + D-erythro-Isocitric acid -> CO2 + 2-Oxoglutarate + NADPH  (cytosol)

27. alpha-ketoglutarate decarboxylase, EC 4.1.1.71
   CO2 + Succinatesemialdehyde-thiamindiphosphateanion -> H+ + TPP + 2-Oxoglutarate  (cytosol)
   Genes: NZ_CP042582_1_1011603_1009966 or NZ_CP042582_1_1336921_1335221 or NZ_CP042582_1_1374191_1375942 or NZ_CP042582_1_2147607_2146024 or NZ_CP042582_1_2844025_2845605 or NZ_CP042582_1_4521122_4522699

Genes: NZ_CP042582_1_1011603_1009966, NZ_CP042582_1_1336921_1335221, NZ_CP042582_1_1374191_1375942, NZ_CP042582_1_2147607_2146024, NZ_CP042582_1_2844025_2845605, NZ_CP042582_1_4521122_4522699, NZ_CP042582_1_4872494_4873447, NZ_CP042582_1_5237069_5236122, NZ_CP042582_1_1089426_1090826, NZ_CP042582_1_1532200_1530821, NZ_CP042582_1_1793949_1795343, NZ_CP042582_1_1991488_1992942, NZ_CP042582_1_2425901_2427379, NZ_CP042582_1_2951513_2950020, NZ_CP042582_1_2965782_2967065, NZ_CP042582_1_3060313_3058838, NZ_CP042582_1_4032041_4030596, NZ_CP042582_1_4076537_4075089, NZ_CP042582_1_4664084_4662636, NZ_CP042582_1_5062143_5063585, NZ_CP042582_1_5118414_5119880, NZ_CP042582_1_5321976_5320555, NZ_CP042582_1_5355824_5357293, NZ_CP042582_1_714560_713142, NZ_CP042582_1_716219_714801, NZ_CP042582_1_722218_720725, NZ_CP042582_1_957143_958567, NZ_CP042582_1_1360981_1359605, NZ_CP042582_1_5242369_5241689, NZ_CP042582_1_5247734_5245953